Organism: Dicrurus megarhynchus. Proteins placed by automatic annotation (unreviewed entries).

Member: NAD(P)H oxidase (H2O2-forming) (EC 1.6.3.1). Genes: Duox2 (DICMEG_R06394, A0A7K9ZSD7)
  NADPH + O2 + H(+) = H2O2 + NADP(+) [RHEA:11260]
  NADH + O2 + H(+) = H2O2 + NAD(+) [RHEA:11264]

Pathway: thyroid hormone biosynthesis (hormone biosynthesis) in Dicrurus megarhynchus.
